A KEGG organism pathway
Organism: Oceanobacillus sp. 143 (Prokaryotes > Bacteria > Bacillati > Bacillota)
Genes are placed on KEGG's reference pathway by orthology. The organism may not use every step.

Genes
* mvk (CV093_01240): mevalonate kinase [K00869; EC 2.7.1.36]
* CV093_02030: catalase [K03781; EC 1.11.1.6]
* CV093_03315: catalase [K03781; EC 1.11.1.6]
* CV093_19550: superoxide dismutase family protein [K04565; EC 1.15.1.1]
* CV093_11380: superoxide dismutase [K04564; EC 1.15.1.1]

This pathway is Peroxisome - Oceanobacillus sp. 143.
KEGG pathway ocb04146
Class: Cellular Processes > Transport and catabolism

Peroxisomes are essential organelles that play a key role in redox signalling and lipid homeostasis. They contribute to many crucial metabolic processes such as fatty acid oxidation, biosynthesis of ether lipids and free radical detoxification. The biogenesis of peroxisomes starts with the early peroxins PEX3, PEX16 and PEX19 and proceeds via several steps. The import of membrane proteins into peroxisomes needs PEX19 for recognition, targeting and insertion via docking at PEX3. Matrix proteins in the cytosol are recognized by peroxisomal targeting signals (PTS) and transported to the docking complex at the peroxisomal membrane. Peroxisomes' deficiencies lead to severe and often fatal inherited peroxisomal disorders (PD). PDs are usually classified in two groups. The first group is disorders of peroxisome biogenesis which include Zellweger syndrome, and the second group is single peroxisomal enzyme deficiencies.
